Organism: Triticum dicoccoides
Source: MapMan bin assignment (PLAZA 5.0)

Component DRE2 (3):
- TRIDC5AG019250
- LOC119357084 (anamorsin homolog)
- TRIDC2BG084700

Component TAH18 (4):
- LOC119268925 (NADPH-dependent diflavin oxidoreductase 1-like)
- LOC119350459 (NADPH-dependent diflavin oxidoreductase 1-like)
- TRIDC3BG046890
- TRIDC6AG022260

MapMan bin: Coenzyme metabolism > iron-sulfur cluster assembly machinery > cytosolic CIA system > assembly phase > electron donor complex
Identifier: 7.11.3.1.1
Parent bin: Coenzyme metabolism > iron-sulfur cluster assembly machinery > cytosolic CIA system > assembly phase
Child terms with annotated genes: Coenzyme metabolism > iron-sulfur cluster assembly machinery > cytosolic CIA system > assembly phase > electron donor complex > component DRE2 (3); Coenzyme metabolism > iron-sulfur cluster assembly machinery > cytosolic CIA system > assembly phase > electron donor complex > component TAH18 (4)
